A KEGG organism pathway
Organism: Pseudogemmatithrix spongiicola (Prokaryotes > Bacteria > Gemmatimonadota > Pseudogemmatithrix)
The steps and any description are KEGG's general ones. This genome's genes are matched to them by orthology.
Only part of this genome's gene assignments is listed here.

Reactions
  2,5-Dioxopentanoate => 2-Oxoglutarate. 2,5-Dioxopentanoate + NAD+ + H2O <=> 2-Oxoglutarate + NADH + H+ (R11768, EC 1.2.1.-). Catalysed by alpha-ketoglutaric semialdehyde dehydrogenase: Strain318_000956.
  D-Ribulose 5-phosphate <=> D-Xylulose 5-phosphate (R01529, EC 5.1.3.1). Catalysed by ribulose-phosphate 3-epimerase: rpe (Strain318_000418).

The pathway described above: Pentose and glucuronate interconversions - Pseudogemmatithrix spongiicola
KEGG pathway pspc00040
Class: Metabolism > Carbohydrate metabolism
